# Cell cycle organisation > mitosis and meiosis > meiotic recombination > DNA strand exchange > RAD51c-XRCC3 accessory DSB repair heterodimer

Organism: Citrus clementina
Source: MapMan bin assignment (PLAZA 5.0)

Cell cycle organisation > mitosis and meiosis > meiotic recombination > DNA strand exchange > RAD51c-XRCC3 accessory DSB repair heterodimer > component RAD51C (1):
LOC18047219

Cell cycle organisation > mitosis and meiosis > meiotic recombination > DNA strand exchange > RAD51c-XRCC3 accessory DSB repair heterodimer > component XRCC3 (1):
LOC18054120

Identifier: 13.3.5.4.3
Parent bin: Cell cycle organisation > mitosis and meiosis > meiotic recombination > DNA strand exchange
Child terms with annotated genes: Cell cycle organisation > mitosis and meiosis > meiotic recombination > DNA strand exchange > RAD51c-XRCC3 accessory DSB repair heterodimer > component RAD51C (1); Cell cycle organisation > mitosis and meiosis > meiotic recombination > DNA strand exchange > RAD51c-XRCC3 accessory DSB repair heterodimer > component XRCC3 (1)
